Glycerol degradation via glycerol kinase pathway in Halomonas beimenensis

Class: Polyol metabolism. Proteins placed by automatic annotation (unreviewed entries).

Sub-pathway: sn-glycerol 3-phosphate from glycerol
Step 1 of 1: glycerol kinase (EC 2.7.1.30). Genes: glpK (BEI_2033, A0A291P800)
  glycerol + ATP = sn-glycerol 3-phosphate + ADP + H(+) [RHEA:21644]
